# Protein biosynthesis > mRNA quality control > NMD Nonsense-Mediated Decay > SMG1C protein kinase complex

Organism: Oropetium thomaeum
Source: MapMan bin assignment (PLAZA 5.0)

Protein biosynthesis > mRNA quality control > NMD Nonsense-Mediated Decay > SMG1C protein kinase complex > kinase component SMG1 (1):
Ot_Chr4_g07498

Protein biosynthesis > mRNA quality control > NMD Nonsense-Mediated Decay > SMG1C protein kinase complex > component SMG8 (1):
Ot_Chr1_g04703

Protein biosynthesis > mRNA quality control > NMD Nonsense-Mediated Decay > SMG1C protein kinase complex > component SMG9 (1):
Ot_Chr10_g16924

Identifier: 17.3.2.2
Parent bin: Protein biosynthesis > mRNA quality control > NMD Nonsense-Mediated Decay
Child terms with annotated genes: Protein biosynthesis > mRNA quality control > NMD Nonsense-Mediated Decay > SMG1C protein kinase complex > kinase component SMG1 (1); Protein biosynthesis > mRNA quality control > NMD Nonsense-Mediated Decay > SMG1C protein kinase complex > component SMG8 (1); Protein biosynthesis > mRNA quality control > NMD Nonsense-Mediated Decay > SMG1C protein kinase complex > component SMG9 (1)
